phylloquinol biosynthesis

Organism: Camptotheca acuminata
Source: CacuminataCyc enzyme list, placed on PMN pathways by enzyme name (computationally predicted pathway/genome database)

Reactions in order:
1. 1,4-dihydroxy-2-naphthoate + an oxidized electron carrier => 2-carboxy-1,4-naphthoquinone + a reduced two electron carrier (RXN-17066)
   no enzyme is linked to this step in the database
2. 2-carboxy-1,4-naphthoquinone + phytyl diphosphate + H+ => demethylphylloquinone + diphosphate + CO2 (EC 2.5.1.130; RXN-7568)
   enzyme: 1,4-dihydroxy-2-naphthoate phytyltransferase, encoded by CACGENE08708
3. demethylphylloquinone + NADPH + H+ => demethylphylloquinol + NADP+ (EC 1.6.5.12; RXN-17007)
   enzyme: demethylphylloquinone dehydrogenase, encoded by CACGENE25518, CACGENE08532, CACGENE00389, CACGENE18913
4. S-adenosyl-L-methionine + demethylphylloquinol => phylloquinol + S-adenosyl-L-homocysteine + H+ (EC 2.1.1.329; RXN-7569)
   enzyme: demethylphylloquinol methyltransferase, encoded by CACGENE10694, CACGENE07173

Genes (7): CACGENE08708, CACGENE25518, CACGENE08532, CACGENE00389, CACGENE18913, CACGENE10694, CACGENE07173

Identifier: PWY-5027
Synonyms: vitamin K1 biosynthesis; phylloquinone biosynthesis
Pathway class: Phylloquinol Biosynthesis; Vitamin Biosynthesis
Part of: superpathway of phylloquinol biosynthesis
Linked pathways: 1,4-dihydroxy-2-naphthoate -> 1,4-dihydroxy-2-naphthoate biosynthesis II (plants); chorismate -> chorismate biosynthesis I
Evidence in the reference record: computational

Summary (from the reference record of this pathway):
General background: Phylloquinone (vitamin K1, 2-methyl-3-phytyl-1,4-naphthoquinone) acts as the electron transfer cofactor A1 of photosystem I (PS I) in higher plants and cyanobacteria. In microbial organisms a very similar compound menaquinone (menaquinol-8 biosynthesis) plays an essential role in several anaerobic electron transport systems [PMID 8626063]. The chemical structure of menaquinone (vitamin K2) exhibits a partly unsaturated predominantly C-40 side chain whereas phylloquinone consists of a mostly saturated, C-20 phytyl side chain [PMID 15686525]. The biosynthesis of phylloquinone was studied in detail in the cyanobacteria Synechocystis sp. PCC 6803 and the genes encoding enzymes of this pathway were identified by comparison with genes encoding enzymes of the menaquinone biosynthetic pathway in Escherichia coli [PMID 8626063]. With the isolation and functional confirmation of the homolog genes in Synechocystis encoding for phytyl transferase, 1,4-dihydroxy-2-naphthoate synthase [PMID 10722690], 2-phytyl-1,4-naphthoquinone methyltransferase [PMID 11772039], SHCHC synthase and o-succinylbenzoic acid-CoA synthase most of the enzymatic steps of the phylloquinone bisoynthesis have been determined and proven to be highly identical with those in the menaquinone biosynthesis. The biosynthesis of certain components of the multienzyme complex PS I of cyanobacteria and plants such as phylloquinone have been found to follow analogous routes including corresponding enzymatic activities which reflects the function and phylogenetic origin of PS I in photosynthetic species. About the pathway: The enzymatic steps involved in the biosynthesis of phylloquinone in cyanobacteria and plants are almost identical to the biosynthetic route leading to the microbial complement menaquinone. However, it has been demonstrated in cell suspensions of Galium mollugo that the formation of the key intermediate 1,4-dihydroxy-2-naphtoate (DHNA) preferably occurs via 4-(2'-carboxyphenyl)-4-oxobutyryl CoA. The o-succinylbenzoate CoA ligase catalyzes the attachment of the CoA to the C1 of the side chain of o-succinylbenzoate (OSB), creating the "aliphatic" variant of o-succinylbenzoate-CoA instead of forming the "aromatic" isomer where the CoA ester is attached to the aromatic carboxyl group. The following reaction, the prenylation of DHNA is the discernible step between phylloquinone and menaquinone biosynthesis. The DHNA phytyltransferase catalyzes the attachment of a C-20 phytyl side chain leading to demethylphylloquinone [PMID 15686525], whereas the microbial DHNA octaprenyltransferase attaches a C-40 side chain forming demethylmenaquinone-8. It has been found that phylloquinone is not absolutely required for efficient electron transfer in PS I [PMID 10722690]. In Synechocystis sp. PCC 6803 benzoquinones such as plastoquinone-9, usually acting as secondary electron acceptor in PS II [PMID 11470786] [PMID 15681848] can efficiently replace phylloquinone in the A1-site of PS I as a one-electron cofactor. However, as shown in an Arabidopsis mutant the deficiency of phylloquinone causes distortions in the thylakoid structure of chloroplasts, may abolish PS I and affects the functionality of PS II [PMID 15686525].
